One subsystem of AGORA2 Streptococcus parauberis KRS 02109, a genome-scale metabolic model of Streptococcus parauberis KRS 02109, version 2.01: 12 reactions and 11 genes.

reaction | equation | compartment | EC | gene rule | PMID
acyl-carrier protein synthase | apoprotein + Coenzyme A => acyl carrier protein + proton + adenosine 3,5-bismonophosphate(4-) | cytosol | 2.7.8.7 | SPJ2_RS08160 or (WP_003107589.1 or SPJ2_RS08075) | -
ATP:Pantothenate 4-Phosphotransferase | ATP + pantetheine <=> ADP + proton + Pantetheine 4-phosphate | cytosol | 2.7.1.33 | 1207544.3.732_7.peg | -
Phosphopantetheine Adenylyltransferase (Ec 2.7.7.3) | ATP + proton + Pantetheine 4-phosphate => Dephospho-CoA + Diphosphate | cytosol | - | 1207544.3.1086_15.peg | -
Dephospho Coenzyme A Kinase | ATP + Dephospho-CoA => ADP + Coenzyme A + proton | cytosol | 2.7.1.24 | 1207544.3.147_12.peg | -
2 dehydropantoate formaldehyde lyase 3 methyl 2 oxobutanoate forming | 2-Dehydropantoate <=> 3-methyl-2-oxobutanoate + formaldehyde | cytosol | - | SPJ2_RS07360 | -
3-methyl-2-oxobutanoate hydroxymethyltransferase | 3-methyl-2-oxobutanoate + Water + 5,10-Methylenetetrahydrofolate => 2-Dehydropantoate + 5,6,7,8-Tetrahydrofolate | cytosol | 2.1.2.11 | SPJ2_RS07360 | -
2-dehydropantoate 2-reductase | 2-Dehydropantoate + proton + Nicotinamide adenine dinucleotide phosphate - reduced => Nicotinamide adenine dinucleotide phosphate + (R)-Pantoate | cytosol | 1.1.1.169 | 1207544.3.429.peg | -
pantothenate synthase | beta-alanine + ATP + (R)-Pantoate => AMP + proton + (R)-Pantothenate + Diphosphate | cytosol | 6.3.2.1 | - | -
Pantothenate Kinase | ATP + (R)-Pantothenate => D-4-Phosphopantothenate + ADP + proton | cytosol | 2.7.1.33 | 1207544.3.732_7.peg | -
Phosphopantothenate-Cysteine Ligase | D-4-Phosphopantothenate + ATP + L-cysteine => N-((R)-4-Phosphopantothenoyl)-L-cysteine + AMP + proton + Diphosphate | cytosol | 6.3.2.-, 6.3.2.5 | SPJ2_RS03520 | -
Phosphopantothenoylcysteine Decarboxylase | N-((R)-4-Phosphopantothenoyl)-L-cysteine + proton => Carbon dioxide + Pantetheine 4-phosphate | cytosol | 4.1.1.36 | 1207544.3.721.peg | -
(R)-4-Phosphopantothenate:L-Cysteine Ligase Ec:6.3.2.5 | D-4-Phosphopantothenate + CTP + L-cysteine => N-((R)-4-Phosphopantothenoyl)-L-cysteine + CMP + proton + Diphosphate | cytosol | 6.3.2.5 | 1207544.3.720.peg | -

Genes: SPJ2_RS07360, SPJ2_RS08160, WP_003107589.1, SPJ2_RS08075, 1207544.3.147_12.peg, 1207544.3.429.peg, 1207544.3.732_7.peg, 1207544.3.721.peg, SPJ2_RS03520, 1207544.3.1086_15.peg, 1207544.3.720.peg

Subsystem: CoA synthesis